EMBL GEMs Aureimonas frigidaquae JCM 14755: Pentose and glucuronate interconversions
Organism: Aureimonas frigidaquae JCM 14755
3 reactions and 3 genes.
The model file names no subsystems; reactions are grouped by the subsystem or pathway that their identifiers have in BiGG, VMH, KEGG or MetaCyc, so a group may be only a fragment of its pathway.

- H+ [extracellular space] + Ribitol [extracellular space] => H+ [cytosol] + Ribitol [cytosol]. Ribitol transport in via proton symporter, no gene assigned.
- NAD+ + Ribitol <=> H+ + NADH + D-Ribulose in the cytosol. Ribitol dehydrogenase (EC 1.1.1.56), encoded by WP_062228039.1.
- ATP + D-Ribulose => ADP + H+ + D-Ribulose 5-phosphate in the cytosol. RBK Dr (EC 2.7.1.16, 2.7.1.47), encoded by WP_062226813.1 or WP_062227608.1.

Genes: WP_062226813.1, WP_062227608.1, WP_062228039.1